# RNA processing > RNA export > TREX/THO ribonucleoparticle (RNP) trafficking complex > mRNA export adaptor activities

Organism: Marchantia polymorpha
Source: MapMan bin assignment (MapMan store resource 538)

RNA processing > RNA export > TREX/THO ribonucleoparticle (RNP) trafficking complex > mRNA export adaptor activities > mRNA-binding adaptor (ALY/Tho4) (1):
- mapoly0015s0045

RNA processing > RNA export > TREX/THO ribonucleoparticle (RNP) trafficking complex > mRNA export adaptor activities > UAP56-associated factor (UIEF) (1):
mapoly0005s0173

Identifier: 16.3.2.2
Parent bin: RNA processing > RNA export > TREX/THO ribonucleoparticle (RNP) trafficking complex
Child terms with annotated genes: RNA processing > RNA export > TREX/THO ribonucleoparticle (RNP) trafficking complex > mRNA export adaptor activities > mRNA-binding adaptor (ALY/Tho4) (1); RNA processing > RNA export > TREX/THO ribonucleoparticle (RNP) trafficking complex > mRNA export adaptor activities > UAP56-associated factor (UIEF) (1)
